Tetrahydrofolate interconversion in Planococcus salinus

Class: One-carbon metabolism. Proteins placed by automatic annotation (unreviewed entries).

Member: glycine hydroxymethyltransferase (EC 2.1.2.1). Genes: glyA (EEX84_05125, A0A3M8P9B5)
  (6R)-5,10-methylene-5,6,7,8-tetrahydrofolate + glycine + H2O = (6S)-5,6,7,8-tetrahydrofolate + L-serine [RHEA:15481]
Member: formate--tetrahydrofolate ligase (EC 6.3.4.3). Genes: fhs (EEX84_15615, A0A3M8P3D5)
  (6S)-5,6,7,8-tetrahydrofolate + formate + ATP = (6R)-10-formyltetrahydrofolate + ADP + phosphate [RHEA:20221]
Member: methylenetetrahydrofolate dehydrogenase (NADP(+)) (EC 1.5.1.5); methenyltetrahydrofolate cyclohydrolase (EC 3.5.4.9). Genes: folD (EEX84_01620, A0A3M8PBH6)
  (6R)-5,10-methylene-5,6,7,8-tetrahydrofolate + NADP(+) = (6R)-5,10-methenyltetrahydrofolate + NADPH [RHEA:22812]
  (6R)-5,10-methenyltetrahydrofolate + H2O = (6R)-10-formyltetrahydrofolate + H(+) [RHEA:23700]
